Organism: Setaria viridis
Source: MapMan bin assignment (PLAZA 5.0)

Sulphurylase (2):
LOC117851714, LOC117864993

Synthase complex (2):
LOC117840103, LOC117858072

MapMan bin: Coenzyme metabolism > molybdenum cofactor biosynthesis > molybdopterin biosynthesis
Identifier: 7.1.2
Parent bin: Coenzyme metabolism > molybdenum cofactor biosynthesis
Child terms with annotated genes: Coenzyme metabolism > molybdenum cofactor biosynthesis > molybdopterin biosynthesis > sulphurylase (CNX5) (2); Coenzyme metabolism > molybdenum cofactor biosynthesis > molybdopterin biosynthesis > molybdopterin synthase complex (2)
